# Glutathione metabolism - Aptenodytes forsteri (emperor penguin)
KEGG pathway afor00480
Organism: Aptenodytes forsteri (emperor penguin) (Eukaryotes > Animals > Birds > other Neoaves)
The steps and any description are KEGG's general ones. This genome's genes are matched to them by orthology.
Only part of this genome's gene assignments is listed here.
Class: Metabolism > Metabolism of other amino acids

Glutathione biosynthesis, glutamate => glutathione (module M00118, complete in this genome):
(1) L-Glutamate => gamma-L-Glutamyl-L-cysteine. ATP + L-Glutamate + L-Cysteine <=> ADP + Orthophosphate + gamma-L-Glutamyl-L-cysteine (R00894, EC 6.3.2.2). Catalysed by glutamate---cysteine ligase catalytic subunit: GCLC (103906613); glutamate---cysteine ligase regulatory subunit: GCLM (103908159).
(2) gamma-L-Glutamyl-L-cysteine => Glutathione. ATP + gamma-L-Glutamyl-L-cysteine + Glycine <=> ADP + Orthophosphate + Glutathione (R00497, EC 6.3.2.3). Catalysed by glutathione synthase: GSS (103903389).

Further reactions:
  gamma-L-Glutamyl-L-cysteine => L-Cysteine + 5-Oxoproline. gamma-L-Glutamyl-L-cysteine <=> 5-Oxoproline + L-Cysteine (R02743, EC 4.3.2.9). Catalysed by gamma-glutamylcyclotransferase: GGCT (103902512).
  NADPH + Glutathione disulfide => NADP+ + Glutathione. 2 Glutathione + NADP+ <=> Glutathione disulfide + NADPH + H+ (R00115, EC 1.8.1.7). Catalysed by glutathione reductase (NADPH): GSR (103898512).
  Glutathione => Glutathione disulfide. Hydrogen peroxide + 2 Glutathione <=> Glutathione disulfide + 2 H2O (R00274, EC 1.11.1.9). Catalysed by glutathione peroxidase: GPX8 (103893403), GPX3 (103904558), GPX7 (103905631), GPX2 (103907361).
  Glutathione => Cys-Gly + L-Glutamate. Glutathione + H2O <=> Cys-Gly + L-Glutamate (R00494, EC 3.4.19.13). Catalysed by gamma-glutamyltranspeptidase / glutathione hydrolase: GGT7 (103902232); gamma-glutamyltranspeptidase / glutathione hydrolase / leukotriene-C4 hydrolase: GGT5 (103899497), GGT1 (103899498).
  Cys-Gly => Glycine + L-Cysteine. Cys-Gly + H2O <=> L-Cysteine + Glycine (R00899, EC 3.4.11.1, 3.4.11.2). Catalysed by aminopeptidase N: ANPEP (103899896); cytosol aminopeptidase: LAP3 (103898780).
  Glutathione + L-Amino acid => (5-L-Glutamyl)-L-amino acid + Cys-Gly. Glutathione + L-Amino acid <=> Cys-Gly + (5-L-Glutamyl)-L-amino acid (R01262, EC 2.3.2.2). Catalysed by gamma-glutamyltranspeptidase / glutathione hydrolase: GGT7; gamma-glutamyltranspeptidase / glutathione hydrolase / leukotriene-C4 hydrolase: GGT5, GGT1.
  (5-L-Glutamyl)-L-amino acid <=> 5-Oxoproline + L-Amino acid (R03749, EC 4.3.2.9). Catalysed by gamma-glutamylcyclotransferase: GGCT.
  Glutathione => Glutathione disulfide. Insulin + 2 Glutathione <=> Reduced insulin + Glutathione disulfide (R02824, EC 1.8.4.2). Catalysed by protein-disulfide reductase (glutathione): TXNDC12 (103905734).
  Glutathione => Glutathione disulfide. Lipid hydroperoxide + 2 Glutathione <=> Lipid + Glutathione disulfide + 2 H2O (R03167, EC 1.11.1.12). Catalysed by phospholipid-hydroperoxide glutathione peroxidase: GPX4 (103899414).
  RX + Glutathione => R-S-Glutathione. RX + Glutathione <=> Halide + R-S-Glutathione (R03522, EC 2.5.1.18). Catalysed by glutathione S-transferase: MGST1 (103898669), GSTT2B (103899492); prostaglandin-H2 D-isomerase / glutathione transferase: HPGDS (103894200); glutathione S-transferase kappa 1: GSTK1 (103905471); glutathione transferase: LANCL1 (103900411).
  R-S-Glutathione => R-S-Cysteinylglycine + L-Glutamate. R-S-Glutathione + H2O <=> R-S-Cysteinylglycine + L-Glutamate (R03916, EC 2.3.2.2). Catalysed by gamma-glutamyltranspeptidase / glutathione hydrolase: GGT7; gamma-glutamyltranspeptidase / glutathione hydrolase / leukotriene-C4 hydrolase: GGT5, GGT1.
  R-S-Cysteinylglycine => S-Substituted L-cysteine + Glycine. R-S-Cysteinylglycine + H2O <=> S-Substituted L-cysteine + Glycine (R04951, EC 3.4.11.1, 3.4.11.2). Catalysed by aminopeptidase N: ANPEP; cytosol aminopeptidase: LAP3.
  S-Substituted L-cysteine + Acetyl-CoA => S-Substituted N-acetyl-L-cysteine. Acetyl-CoA + S-Substituted L-cysteine <=> CoA + S-Substituted N-acetyl-L-cysteine (R04950, EC 2.3.1.80). Catalysed by N-acetyltransferase 8: NAT8 (103905799).
  Glutathione => Glutathione disulfide. Protein dithiol + Glutathione disulfide <=> Protein disulfide + 2 Glutathione (R03915, EC 1.8.4.2). Catalysed by protein-disulfide reductase (glutathione): TXNDC12.
  Glutathione <=> Cys-Gly + 5-Oxoproline (R11861, EC 4.3.2.7). Catalysed by glutathione-specific gamma-glutamylcyclotransferase: CHAC1 (103897552), CHAC2 (103906548).
  Glutathione => Glutathione disulfide. 2 Glutathione + ROOH <=> Glutathione disulfide + H2O + ROH (R12578, EC 1.11.1.27). Catalysed by peroxiredoxin 6: PRDX6 (103894019).
  Spermidine => Spermine. S-Adenosylmethioninamine + Spermidine <=> 5'-Methylthioadenosine + Spermine (R02869, EC 2.5.1.22). Catalysed by spermine synthase: SMS (103896965).
  Tryparedoxin => Tryparedoxin disulfide. 2'-Deoxyribonucleoside diphosphate + Tryparedoxin disulfide + H2O <=> Ribonucleoside diphosphate + Tryparedoxin (R08363, EC 1.17.4.1). Catalysed by ribonucleoside-diphosphate reductase subunit M1: RRM1 (103908490); ribonucleoside-diphosphate reductase subunit M2: RRM2 (103895882), RRM2B (103897160).
  Trypanothione => Trypanothione disulfide. 2'-Deoxyribonucleoside diphosphate + Trypanothione disulfide + H2O <=> Ribonucleoside diphosphate + Trypanothione (R08364, EC 1.17.4.1). Catalysed by ribonucleoside-diphosphate reductase subunit M1: RRM1; ribonucleoside-diphosphate reductase subunit M2: RRM2, RRM2B.
  NADP+ => NADPH. Isocitrate + NADP+ <=> 2-Oxoglutarate + CO2 + NADPH + H+ (R00267, EC 1.1.1.42). Catalysed by isocitrate dehydrogenase: IDH2 (103899827), IDH1 (103907353).
  NADP+ => NADPH. 6-Phospho-D-gluconate + NADP+ <=> D-Ribulose 5-phosphate + CO2 + NADPH + H+ (R01528, EC 1.1.1.44). Catalysed by 6-phosphogluconate dehydrogenase: PGD (103907459).
  L-Ornithine => Putrescine. L-Ornithine <=> Putrescine + CO2 (R00670, EC 4.1.1.17). Catalysed by ornithine decarboxylase: ODC1 (103895858).
  Putrescine => Spermidine. S-Adenosylmethioninamine + Putrescine <=> 5'-Methylthioadenosine + Spermidine (R01920, EC 2.5.1.16). Catalysed by spermidine synthase: SRM (103907566).
  Cadaverine => Aminopropylcadaverine. S-Adenosylmethioninamine + Cadaverine <=> 5'-Methylthioadenosine + Aminopropylcadaverine (R08359, EC 2.5.1.16). Catalysed by spermidine synthase: SRM.

Modules complete in this genome:
  Glutathione biosynthesis, glutamate => glutathione (M00118)
